MapMan bin: Solute transport > carrier-mediated transport > CDF superfamily > CDF family > iron/zinc cation transporter (Fe/Zn-CDF)
Species: Ananas comosus
Database: MapMan bin assignment (PLAZA 5.0)
Identifier: 24.2.9.2.1
Parent bin: Solute transport > carrier-mediated transport > CDF superfamily > CDF family

Genes assigned to this bin (2):
- Aco001889
- Aco027661
